Organism: Eoetvoesiella caeni. Proteins placed by automatic annotation (unreviewed entries).

Sub-pathway: S-adenosyl-L-methionine from L-methionine
Step 1 of 1: methionine adenosyltransferase (EC 2.5.1.6). Genes: metK (DFR37_1137, A0A366H4D1)
  L-methionine + ATP + H2O = S-adenosyl-L-methionine + phosphate + diphosphate [RHEA:21080]

Pathway: S-adenosyl-L-methionine biosynthesis (amino-acid biosynthesis) in Eoetvoesiella caeni.
